Organism: Sphingobacterium paramultivorum. Proteins placed by automatic annotation (unreviewed entries).

Sub-pathway: D-glyceraldehyde 3-phosphate and beta-D-fructose 6-phosphate from D-ribose 5-phosphate and D-xylulose 5-phosphate (non-oxidative stage)
Step 2 of 3: transaldolase (EC 2.2.1.2). Genes: fsa (HS960_01680, A0A7G5DXG8), fsa (HS960_24605, A0A7G5E9F8)
  D-sedoheptulose 7-phosphate + D-glyceraldehyde 3-phosphate = D-erythrose 4-phosphate + beta-D-fructose 6-phosphate [RHEA:17053]

Sub-pathway: D-ribulose 5-phosphate from D-glucose 6-phosphate (oxidative stage)
Step 1 of 3: glucose-6-phosphate dehydrogenase (NADP(+)) (EC 1.1.1.49); glucose-6-phosphate dehydrogenase [NAD(P)(+)] (EC 1.1.1.363). Genes: zwf (HS960_10350, A0A7G5E208)
  D-glucose 6-phosphate + NADP(+) = 6-phospho-D-glucono-1,5-lactone + NADPH + H(+) [RHEA:15841]
Step 2 of 3: 6-phosphogluconolactonase (EC 3.1.1.31). Genes: pgl (HS960_10345, A0A7G5E207)
  6-phospho-D-glucono-1,5-lactone + H2O = 6-phospho-D-gluconate + H(+) [RHEA:12556]
Step 3 of 3: phosphogluconate dehydrogenase (NADP(+)-dependent, decarboxylating) (EC 1.1.1.44). Genes: gndA (HS960_10355, A0A7G5E209), gndA (HS960_18600, A0A7G5E6B8)
  6-phospho-D-gluconate + NADP(+) = D-ribulose 5-phosphate + CO2 + NADPH [RHEA:10116]

Pathway: pentose phosphate pathway (carbohydrate degradation) in Sphingobacterium paramultivorum.
